A KEGG organism pathway
Organism: Tetraodon nigroviridis (spotted green pufferfish) (Eukaryotes > Animals > Fishes > other Teleostei)
Derived from the reference map by orthology, which does not show that the pathway is active here.
Only part of this genome's gene assignments is listed here.

## Reaction sequence 1 (genes listed for only part of it)
1) L-Lysine => N6-(L-1,3-Dicarboxypropyl)-L-lysine. N6-(L-1,3-Dicarboxypropyl)-L-lysine + NADP+ + H2O <=> L-Lysine + 2-Oxoglutarate + NADPH + H+ (R00716, EC 1.5.1.8). Catalysed by alpha-aminoadipic semialdehyde synthase: GSTEN00019707G001.
2) N6-(L-1,3-Dicarboxypropyl)-L-lysine <=> L-2-Aminoadipate 6-semialdehyde. N6-(L-1,3-Dicarboxypropyl)-L-lysine + NAD+ + H2O <=> L-Glutamate + L-2-Aminoadipate 6-semialdehyde + NADH + H+ (R02313, EC 1.5.1.9). Catalysed by alpha-aminoadipic semialdehyde synthase: GSTEN00019707G001.
3) L-2-Aminoadipate 6-semialdehyde => L-2-Aminoadipate. Reaction R03102 or R03103.
4) L-2-Aminoadipate <=> 2-Oxoadipate. L-2-Aminoadipate + 2-Oxoglutarate <=> 2-Oxoadipate + L-Glutamate (R01939, EC 2.6.1.39). Catalysed by kynurenine/2-aminoadipate aminotransferase: GSTEN00004861G001.
5) 2-Oxoadipate + Enzyme N6-(lipoyl)lysine => [Dihydrolipoyllysine-residue succinyltransferase] S-glutaryldihydrolipoyllysine. 2-Oxoadipate + Enzyme N6-(lipoyl)lysine <=> [Dihydrolipoyllysine-residue succinyltransferase] S-glutaryldihydrolipoyllysine + CO2 (R01940, EC 1.2.4.-). Catalysed by 2-oxoadipate dehydrogenase E1 component: GSTEN00029738G001. Alternatively: 2-Oxoadipate + Thiamin diphosphate <=> 4-Carboxy-1-hydroxybutyryl-ThPP + CO2 (R13166, EC 1.2.4.-). Catalysed by 2-oxoadipate dehydrogenase E1 component: GSTEN00029738G001. Then: 4-Carboxy-1-hydroxybutyryl-ThPP + Enzyme N6-(lipoyl)lysine <=> [Dihydrolipoyllysine-residue succinyltransferase] S-glutaryldihydrolipoyllysine + Thiamin diphosphate (R13167, EC 1.2.4.-). Catalysed by 2-oxoadipate dehydrogenase E1 component: GSTEN00029738G001.
6) [Dihydrolipoyllysine-residue succinyltransferase] S-glutaryldihydrolipoyllysine => Glutaryl-CoA. Glutaryl-CoA + Enzyme N6-(dihydrolipoyl)lysine <=> CoA + [Dihydrolipoyllysine-residue succinyltransferase] S-glutaryldihydrolipoyllysine (R02571, EC 2.3.1.61). Catalysed by 2-oxoglutarate dehydrogenase E2 component (dihydrolipoamide succinyltransferase): GSTEN00032331G001, GSTEN00032333G001.
Alternative to steps 5-6: 2-Oxoadipate => Glutaryl-CoA. 2-Oxoadipate + CoA + NAD+ <=> Glutaryl-CoA + CO2 + NADH + H+ (R01933, EC 1.2.1.-). Catalysed by dihydrolipoyl dehydrogenase: GSTEN00007788G001; 2-oxoglutarate dehydrogenase E2 component (dihydrolipoamide succinyltransferase): GSTEN00032331G001, GSTEN00032333G001; 2-oxoadipate dehydrogenase E1 component: GSTEN00029738G001.
7) New starting compound: Enzyme N6-(dihydrolipoyl)lysine => Enzyme N6-(lipoyl)lysine. Enzyme N6-(dihydrolipoyl)lysine + NAD+ <=> Enzyme N6-(lipoyl)lysine + NADH + H+ (R07618, EC 1.8.1.4). Catalysed by dihydrolipoyl dehydrogenase: GSTEN00007788G001.
8) From the product of step 6: Glutaryl-CoA => Crotonoyl-CoA. Glutaryl-CoA + Electron-transferring flavoprotein <=> Crotonoyl-CoA + Reduced electron-transferring flavoprotein + CO2 (R02488, EC 1.3.8.6). Catalysed by glutaryl-CoA dehydrogenase: GSTEN00022656G001.
9) Crotonoyl-CoA => (S)-3-Hydroxybutanoyl-CoA. (S)-3-Hydroxybutanoyl-CoA <=> Crotonoyl-CoA + H2O (R03026, EC 4.2.1.17). Catalysed by enoyl-CoA hydratase: GSTEN00016494G001; enoyl-CoA hydratase / 3-hydroxyacyl-CoA dehydrogenase / 3,2-trans-enoyl-CoA isomerase: GSTEN00030532G001; enoyl-CoA hydratase / long-chain 3-hydroxyacyl-CoA dehydrogenase: GSTEN00035720G001.
10) (S)-3-Hydroxybutanoyl-CoA <=> Acetoacetyl-CoA. (S)-3-Hydroxybutanoyl-CoA + NAD+ <=> Acetoacetyl-CoA + NADH + H+ (R01975, EC 1.1.1.35). Catalysed by 3-hydroxyacyl-CoA dehydrogenase: GSTEN00033452G001; enoyl-CoA hydratase / 3-hydroxyacyl-CoA dehydrogenase / 3,2-trans-enoyl-CoA isomerase: GSTEN00030532G001.

## Further reactions
Acetoacetyl-CoA => Acetyl-CoA. 2 Acetyl-CoA <=> CoA + Acetoacetyl-CoA (R00238, EC 2.3.1.9). Catalysed by acetyl-CoA C-acetyltransferase: GSTEN00004923G001, GSTEN00023110G001.
L-Pipecolate => (S)-2,3,4,5-Tetrahydropyridine-2-carboxylate. L-Pipecolate + Oxygen <=> (S)-2,3,4,5-Tetrahydropyridine-2-carboxylate + Hydrogen peroxide (R02204, EC 1.5.3.7). Catalysed by sarcosine oxidase / L-pipecolate oxidase: GSTEN00008761G001.
Protein lysine => Procollagen 5-hydroxy-L-lysine. Protein lysine + 2-Oxoglutarate + Oxygen <=> Procollagen 5-hydroxy-L-lysine + Succinate + CO2 (R03376, EC 1.14.11.4). Catalysed by procollagen-lysine,2-oxoglutarate 5-dioxygenase 1: GSTEN00010773G001; procollagen-lysine,2-oxoglutarate 5-dioxygenase 2: GSTEN00023949G001; lysyl hydroxylase/galactosyltransferase/glucosyltransferase: GSTEN00003803G001.
Procollagen 5-hydroxy-L-lysine => 5-(D-Galactosyloxy)-L-lysine-procollagen. UDP-alpha-D-galactose + Procollagen 5-hydroxy-L-lysine <=> UDP + 5-(D-Galactosyloxy)-L-lysine-procollagen (R03380, EC 2.4.1.50). Catalysed by collagen beta-1,O-galactosyltransferase: GSTEN00012647G001, GSTEN00024727G001, GSTEN00026331G001, GSTEN00034364G001; lysyl hydroxylase/galactosyltransferase/glucosyltransferase: GSTEN00003803G001.
L-Hydroxylysine => 5-Phosphooxy-L-lysine. GTP + L-Hydroxylysine <=> GDP + 5-Phosphooxy-L-lysine (R03378, EC 2.7.1.81). Catalysed by hydroxylysine kinase: GSTEN00005111G001, GSTEN00022870G001.
5-Phosphooxy-L-lysine => L-2-Aminoadipate 6-semialdehyde. 5-Phosphooxy-L-lysine + H2O <=> L-2-Aminoadipate 6-semialdehyde + Ammonia + Orthophosphate (R10270, EC 4.2.3.134). Catalysed by 5-phosphonooxy-L-lysine phospho-lyase: GSTEN00019899G001.
Protein lysine => Protein N6-methyl-L-lysine. Protein lysine + S-Adenosyl-L-methionine <=> Protein N6-methyl-L-lysine + S-Adenosyl-L-homocysteine (R03875, EC 2.1.1.354, 2.1.1.355, 2.1.1.356, 2.1.1.357, 2.1.1.359, 2.1.1.360, 2.1.1.361, 2.1.1.364, 2.1.1.367, 2.1.1.370, 2.1.1.371, 2.1.1.60). Catalysed by [histone H3]-lysine4 N-trimethyltransferase ASH1L: GSTEN00032567G001; [histone H3]-lysine4 N-trimethyltransferase MLL1: GSTEN00035709G001; [histone H3]-lysine4 N-trimethyltransferase MLL2: GSTEN00028083G001; [histone H3]-lysine4 N-trimethyltransferase MLL3: GSTEN00025312G001, GSTEN00028349G001; [histone H3]-lysine4 N-trimethyltransferase MLL5: GSTEN00021508G001; [histone H3]-lysine9 N-trimethyltransferase SUV39H: GSTEN00008490G001; [histone H3]-lysine9 N-trimethyltransferase EHMT: GSTEN00009265G001; [histone H3]-lysine4 N-trimethyltransferase SETD1: GSTEN00017296G001, GSTEN00027808G001; [histone H3]-lysine36 N-trimethyltransferase: GSTEN00034080G001; [histone H3]-lysine36 N-dimethyltransferase NSD2: GSTEN00023330G001; [histone H3]-lysine4 N-dimethyltransferase / [histone H3]-lysine27 N-dimethyltransferase: GSTEN00029589G001; [histone H3]-lysine4/36 N-trimethyltransferase SMYD: GSTEN00030924G001, GSTEN00032813G001; [histone H3]-lysine79 N-trimethyltransferase: GSTEN00007367G001; [histone H4]-lysine20 N-methyltransferase SETD8: GSTEN00025268G001, GSTEN00029438G001; [histone H3]-lysine4 N-methyltransferase: GSTEN00006924G001; [histone H3]-lysine9 N-trimethyltransferase PRDM2: GSTEN00006630G001, GSTEN00027547G001; [histone H3]-lysine36 N-dimethyltransferase SETMAR: GSTEN00014092G001; [histone H3]-lysine4 N-trimethyltransferase MLL4: GSTEN00032527G001; [histone H3]-lysine27 N-trimethyltransferase EZH1: GSTEN00022022G001; calmodulin-lysine N-methyltransferase: GSTEN00014333G001; [histone H4]-lysine20 N-methyltransferase PRDM6: GSTEN00007631G001, GSTEN00031036G001; [histone H3]-lysine4 N-trimethyltransferase PRDM7/9: GSTEN00026990G001; [histone H3]-lysine9 N-methyltransferase: GSTEN00022523G001.
Protein N6-methyl-L-lysine => Protein N6,N6-dimethyl-L-lysine. S-Adenosyl-L-methionine + Protein N6-methyl-L-lysine <=> S-Adenosyl-L-homocysteine + Protein N6,N6-dimethyl-L-lysine (R04866, EC 2.1.1.354, 2.1.1.355, 2.1.1.356, 2.1.1.357, 2.1.1.359, 2.1.1.360, 2.1.1.362, 2.1.1.370, 2.1.1.371, 2.1.1.60). Catalysed by [histone H3]-lysine4 N-trimethyltransferase ASH1L: GSTEN00032567G001; [histone H3]-lysine4 N-trimethyltransferase MLL1: GSTEN00035709G001; [histone H3]-lysine4 N-trimethyltransferase MLL2: GSTEN00028083G001; [histone H3]-lysine4 N-trimethyltransferase MLL3: GSTEN00025312G001, GSTEN00028349G001; [histone H3]-lysine4 N-trimethyltransferase MLL5: GSTEN00021508G001; [histone H3]-lysine9 N-trimethyltransferase SUV39H: GSTEN00008490G001; [histone H3]-lysine9 N-trimethyltransferase EHMT: GSTEN00009265G001; [histone H3]-lysine4 N-trimethyltransferase SETD1: GSTEN00017296G001, GSTEN00027808G001; [histone H3]-lysine36 N-trimethyltransferase: GSTEN00034080G001; [histone H3]-lysine36 N-dimethyltransferase NSD2: GSTEN00023330G001; [histone H3]-lysine4 N-dimethyltransferase / [histone H3]-lysine27 N-dimethyltransferase: GSTEN00029589G001; [histone H3]-lysine4/36 N-trimethyltransferase SMYD: GSTEN00030924G001, GSTEN00032813G001; [histone H3]-lysine79 N-trimethyltransferase: GSTEN00007367G001; [histone H4]-N-methyl-L-lysine20 N-methyltransferase: GSTEN00005213G001, GSTEN00027784G001; [histone H3]-lysine9 N-trimethyltransferase PRDM2: GSTEN00006630G001, GSTEN00027547G001; [histone H3]-lysine36 N-dimethyltransferase SETMAR: GSTEN00014092G001; [histone H3]-lysine4 N-trimethyltransferase MLL4: GSTEN00032527G001; [histone H3]-lysine27 N-trimethyltransferase EZH1: GSTEN00022022G001; calmodulin-lysine N-methyltransferase: GSTEN00014333G001; [histone H3]-lysine4 N-trimethyltransferase PRDM7/9: GSTEN00026990G001.
Protein N6,N6-dimethyl-L-lysine => Protein N6,N6,N6-trimethyl-L-lysine. S-Adenosyl-L-methionine + Protein N6,N6-dimethyl-L-lysine <=> S-Adenosyl-L-homocysteine + Protein N6,N6,N6-trimethyl-L-lysine (R04867, EC 2.1.1.354, 2.1.1.355, 2.1.1.356, 2.1.1.359, 2.1.1.360, 2.1.1.366, 2.1.1.60). Catalysed by [histone H3]-lysine4 N-trimethyltransferase ASH1L: GSTEN00032567G001; [histone H3]-lysine4 N-trimethyltransferase MLL1: GSTEN00035709G001; [histone H3]-lysine4 N-trimethyltransferase MLL2: GSTEN00028083G001; [histone H3]-lysine4 N-trimethyltransferase MLL3: GSTEN00025312G001, GSTEN00028349G001; [histone H3]-lysine4 N-trimethyltransferase MLL5: GSTEN00021508G001; [histone H3]-lysine9 N-trimethyltransferase SUV39H: GSTEN00008490G001; [histone H3]-lysine9 N-trimethyltransferase EHMT: GSTEN00009265G001; [histone H3]-N6,N6-dimethyl-lysine9 N-methyltransferase: GSTEN00015370G001; [histone H3]-lysine4 N-trimethyltransferase SETD1: GSTEN00017296G001, GSTEN00027808G001; [histone H3]-lysine36 N-trimethyltransferase: GSTEN00034080G001; [histone H3]-lysine36 N-dimethyltransferase NSD2: GSTEN00023330G001; [histone H3]-lysine4 N-dimethyltransferase / [histone H3]-lysine27 N-dimethyltransferase: GSTEN00029589G001; [histone H3]-lysine4/36 N-trimethyltransferase SMYD: GSTEN00030924G001, GSTEN00032813G001; [histone H3]-lysine79 N-trimethyltransferase: GSTEN00007367G001; [histone H3]-lysine9 N-trimethyltransferase PRDM2: GSTEN00006630G001, GSTEN00027547G001; [histone H3]-lysine4 N-trimethyltransferase MLL4: GSTEN00032527G001; [histone H3]-lysine27 N-trimethyltransferase EZH1: GSTEN00022022G001; calmodulin-lysine N-methyltransferase: GSTEN00014333G001; [histone H3]-lysine4 N-trimethyltransferase PRDM7/9: GSTEN00026990G001.
N6,N6,N6-Trimethyl-L-lysine => (3S)-3-Hydroxy-N6,N6,N6-trimethyl-L-lysine. N6,N6,N6-Trimethyl-L-lysine + 2-Oxoglutarate + Oxygen <=> (3S)-3-Hydroxy-N6,N6,N6-trimethyl-L-lysine + Succinate + CO2 (R03451, EC 1.14.11.8). Catalysed by trimethyllysine dioxygenase: GSTEN00020373G001.
4-Trimethylammoniobutanal => 4-Trimethylammoniobutanoate. 4-Trimethylammoniobutanal + NAD+ + H2O <=> 4-Trimethylammoniobutanoate + NADH + H+ (R03283, EC 1.2.1.3, 1.2.1.47). Catalysed by aldehyde dehydrogenase (NAD+): GSTEN00009913G001, GSTEN00012302G001, GSTEN00021045G001, GSTEN00026862G001, GSTEN00026863G001, GSTEN00029952G001; aldehyde dehydrogenase family 9 member A1: GSTEN00001095G001, GSTEN00012851G001, GSTEN00013360G001.
4-Trimethylammoniobutanoate => Carnitine. 4-Trimethylammoniobutanoate + 2-Oxoglutarate + Oxygen <=> Carnitine + Succinate + CO2 (R02397, EC 1.14.11.1). Catalysed by gamma-butyrobetaine dioxygenase: GSTEN00018177G001.

The pathway described above: Lysine degradation - Tetraodon nigroviridis (spotted green pufferfish)
KEGG pathway tng00310
Class: Metabolism > Amino acid metabolism
